Pathway: C5-Branched dibasic acid metabolism - Herpetosiphon aurantiacus
KEGG pathway hau00660
Organism: Herpetosiphon aurantiacus (Prokaryotes > Bacteria > Chloroflexota > Herpetosiphon)
The steps and any description are KEGG's general ones. This genome's genes are matched to them by orthology.
Class: Metabolism > Carbohydrate metabolism

Isoleucine biosynthesis, pyruvate => 2-oxobutanoate (module M00535, partly present):
1. Pyruvate => (R)-2-Methylmalate. Reaction R07399. No gene is listed for this step.
2. (R)-2-Methylmalate <=> 2-Methylmaleate. (R)-2-Methylmalate <=> 2-Methylmaleate + H2O (R03896, EC 4.2.1.35). Catalysed by 3-isopropylmalate/(R)-2-methylmalate dehydratase large subunit: Haur_4441; 3-isopropylmalate/(R)-2-methylmalate dehydratase small subunit: Haur_4440.
3. 2-Methylmaleate <=> D-erythro-3-Methylmalate. 2-Methylmaleate + H2O <=> D-erythro-3-Methylmalate (R03898, EC 4.2.1.35). Catalysed by 3-isopropylmalate/(R)-2-methylmalate dehydratase large subunit: Haur_4441; 3-isopropylmalate/(R)-2-methylmalate dehydratase small subunit: Haur_4440.
4. D-erythro-3-Methylmalate <=> 2-Oxobutanoate. 2-Oxobutanoate + CO2 + NADH + H+ <=> D-erythro-3-Methylmalate + NAD+ (R00994, EC 1.1.1.85). Catalysed by 3-isopropylmalate dehydrogenase: Haur_4439.

Further reactions:
  Pyruvate => Parapyruvate. Parapyruvate <=> 2 Pyruvate (R00008, EC 4.1.3.17). Catalysed by 4-hydroxy-4-methyl-2-oxoglutarate aldolase: Haur_2021.
  Pyruvate => (S)-2-Acetolactate. (S)-2-Acetolactate + CO2 <=> 2 Pyruvate (R00226, EC 2.2.1.6). Catalysed by acetolactate synthase I/II/III large subunit: Haur_4449; acetolactate synthase I/III small subunit: Haur_4448.
  Itaconate <=> Itaconyl-CoA. ATP + Itaconate + CoA <=> ADP + Orthophosphate + Itaconyl-CoA (R02404, EC 6.2.1.5). Catalysed by succinyl-CoA synthetase alpha subunit: Haur_4566; succinyl-CoA synthetase beta subunit: Haur_4569.
  Itaconyl-CoA <=> Itaconate. Succinyl-CoA + Itaconate <=> Succinate + Itaconyl-CoA (R02407, EC 2.8.3.-). Catalysed by itaconate CoA-transferase: Haur_2263.
  (S)-2-Methylmalate <=> (3S)-Citramalyl-CoA. Succinyl-CoA + (S)-2-Methylmalate <=> Succinate + (3S)-Citramalyl-CoA (R03154, EC 2.8.3.22). Catalysed by itaconate CoA-transferase: Haur_2263.
